A KEGG organism pathway
Organism: Leptopilina heterotoma (Eukaryotes > Animals > Insects > Hymenoptera)
Derived from the reference map by orthology, which does not show that the pathway is active here.
Only part of this genome's gene assignments is listed here.

[Reactions]
* Hydrogen selenide => Selenophosphoric acid. ATP + Hydrogen selenide + H2O <=> AMP + Selenophosphoric acid + Orthophosphate (R03595, EC 2.7.9.3). Catalysed by selenide, water dikinase: Sps1 (122506033).
* O-Phosphoseryl-tRNA(Sec) + Selenophosphoric acid => L-Selenocysteinyl-tRNA(Sec). O-Phosphoseryl-tRNA(Sec) + Selenophosphoric acid + H2O <=> L-Selenocysteinyl-tRNA(Sec) + 2 Orthophosphate (R08224, EC 2.9.1.2). Catalysed by O-phospho-L-seryl-tRNASec:L-selenocysteinyl-tRNA synthase: SecS (122502340).
* Selenate => Adenylyl selenate. ATP + Selenate <=> Diphosphate + Adenylyl selenate (R04929, EC 2.7.7.4). Catalysed by 3'-phosphoadenosine 5'-phosphosulfate synthase: Papss (122512534), 122512673.
* Se-Methyl-L-selenocysteine => Methaneselenol. Se-Methyl-L-selenocysteine + H2O <=> Pyruvate + Ammonia + Methaneselenol (R09366, EC 4.4.1.1, 4.4.1.13). Catalysed by kynurenine---oxoglutarate transaminase / cysteine-S-conjugate beta-lyase / glutamine---phenylpyruvate transaminase: Kyat (122511512); cystathionine gamma-lyase: Cth (122507744).
* Se-Methyl-L-selenocysteine => Methylselenopyruvate. Se-Methyl-L-selenocysteine + 4-Methylthio-2-oxobutanoic acid <=> Methylselenopyruvate + L-Methionine (R09373, EC 2.6.1.-). Catalysed by kynurenine---oxoglutarate transaminase / cysteine-S-conjugate beta-lyase / glutamine---phenylpyruvate transaminase: Kyat.
* L-Selenocystathionine => Selenohomocysteine. L-Selenocystathionine + H2O <=> Selenohomocysteine + Ammonia + Pyruvate (R04941, EC 4.4.1.13). Catalysed by kynurenine---oxoglutarate transaminase / cysteine-S-conjugate beta-lyase / glutamine---phenylpyruvate transaminase: Kyat.
* L-Selenomethionine => Methaneselenol. L-Selenomethionine + H2O <=> Methaneselenol + Ammonia + 2-Oxobutanoate (R04770, EC 4.4.1.1). Catalysed by cystathionine gamma-lyase: Cth.
* L-Selenomethionine => Selenomethionyl-tRNA(Met). ATP + L-Selenomethionine + tRNA(Met) <=> AMP + Diphosphate + Selenomethionyl-tRNA(Met) (R04773, EC 6.1.1.10). Catalysed by methionyl-tRNA synthetase: MetRS-m (122497579), MetRS (122500162).
* Selenite => Hydrogen selenide. Hydrogen selenide + 3 NADP+ + 3 H2O <=> Selenite + 3 NADPH + 5 H+ (R03596, EC 1.8.1.9). Catalysed by thioredoxin reductase (NADPH): Trxr1 (122504052).
* Methylselenic acid => Methaneselenol. 2 NADPH + 2 H+ + Methylselenic acid <=> 2 NADP+ + 2 H2O + Methaneselenol (R09372, EC 1.8.1.9). Catalysed by thioredoxin reductase (NADPH): Trxr1.

The pathway described above: Selenocompound metabolism - Leptopilina heterotoma
KEGG pathway lht00450
Class: Metabolism > Metabolism of other amino acids
